A KEGG organism pathway
Organism: Pontibacter actiniarum (Prokaryotes > Bacteria > Bacteroidota > Pontibacter)
Genes are placed on KEGG's reference pathway by orthology. The organism may not use every step.
Only part of this genome's gene assignments is listed here.

[Interactions and regulation (reference wiring, genes placed by orthology)]
* CA264_00170 [MMAB] activates Cob(II)alamin by binding.
* Cobamide coenzyme activates CA264_20690 [MUT]/CA264_20695 [MUT].

[Genes]
* CA264_16785: methionine synthase [K00548; EC 2.1.1.13]
* CA264_00170: ATP:cob(I)alamin adenosyltransferase [K00798; EC 2.5.1.17]
* CA264_20690: methylmalonyl-CoA mutase [K01847; EC 5.4.99.2]
* CA264_20695: methylmalonyl-CoA mutase [K01847; EC 5.4.99.2]

This pathway is Cobalamin transport and metabolism - Pontibacter actiniarum.
KEGG pathway pact04980
Class: Organismal Systems > Digestive system
